Pathway: Steroid biosynthesis - Pantherophis guttatus (corn snake)
KEGG pathway pgut00100
Organism: Pantherophis guttatus (corn snake) (Eukaryotes > Animals > Reptiles > Squamata)
Genes are placed on KEGG's reference pathway by orthology. The organism may not use every step.
Class: Metabolism > Lipid metabolism

Cholecalciferol biosynthesis (module M00103, complete in this genome)
Step 1: 7-Dehydrocholesterol => Vitamin D3. 7-Dehydrocholesterol + hn <=> Vitamin D3 (R03311). Non-enzymatic.
Step 2: Vitamin D3 => Calcidiol. Calcidiol + [Oxidized NADPH---hemoprotein reductase] + H2O <=> Vitamin D3 + [Reduced NADPH---hemoprotein reductase] + Oxygen (R03611, EC 1.14.14.24). Catalysed by vitamin D 25-hydroxylase: CYP2R1 (117666157).
Step 3: Calcidiol => Calcitriol. Calcidiol + 2 Reduced adrenal ferredoxin + 2 H+ + Oxygen <=> Calcitriol + Oxidized adrenal ferredoxin + H2O (R03610, EC 1.14.15.18). Catalysed by calcidiol 1-monooxygenase (25-hydroxyvitamin D3 1alpha-hydroxylase): CYP27B1 (117662682).

Cholesterol biosynthesis, FPP => cholesterol (module M00101, partly present)
Step 1: trans,trans-Farnesyl diphosphate => Presqualene diphosphate. 2 trans,trans-Farnesyl diphosphate <=> Diphosphate + Presqualene diphosphate (R00702, EC 2.5.1.21). Catalysed by farnesyl-diphosphate farnesyltransferase: FDFT1 (117667727).
Step 2: Presqualene diphosphate => Squalene. Presqualene diphosphate + NADPH + H+ <=> Diphosphate + Squalene + NADP+ (R02872, EC 2.5.1.21). Catalysed by farnesyl-diphosphate farnesyltransferase: FDFT1.
Step 3: Squalene => (S)-2,3-Epoxysqualene. Squalene + Oxygen + [Reduced NADPH---hemoprotein reductase] <=> (S)-2,3-Epoxysqualene + [Oxidized NADPH---hemoprotein reductase] + H2O (R02874, EC 1.14.14.17). Catalysed by squalene monooxygenase: SQLE (117668408).
Step 4: (S)-2,3-Epoxysqualene <=> Lanosterol (R03199, EC 5.4.99.7). Catalysed by lanosterol synthase: LSS (117664346).
Step 5: Lanosterol => 4,4-Dimethyl-5alpha-cholesta-8,14,24-trien-3beta-ol. Lanosterol + 3 [Reduced NADPH---hemoprotein reductase] + 3 Oxygen <=> 4,4-Dimethyl-5alpha-cholesta-8,14,24-trien-3beta-ol + Formate + 3 [Oxidized NADPH---hemoprotein reductase] + 4 H2O (R05640, EC 1.14.14.154). Catalysed by sterol 14alpha-demethylase: CYP51A1 (117655141).
Step 6: 4,4-Dimethyl-5alpha-cholesta-8,14,24-trien-3beta-ol => 14-Demethyllanosterol. 14-Demethyllanosterol + NADP+ <=> 4,4-Dimethyl-5alpha-cholesta-8,14,24-trien-3beta-ol + NADPH + H+ (R05639, EC 1.3.1.70). Catalysed by Delta14-sterol reductase: TM7SF2 (117657685); Delta14-sterol reductase (lamin-B receptor): LBR (117671758).
Step 7: 14-Demethyllanosterol => 4alpha-Methylzymosterol-4-carboxylate. 14-Demethyllanosterol + 6 Ferrocytochrome b5 + 3 Oxygen + 6 H+ <=> 4alpha-Methylzymosterol-4-carboxylate + 6 Ferricytochrome b5 + 4 H2O (R07509, EC 1.14.18.9). Catalysed by methylsterol monooxygenase: MSMO1 (117662130).
Step 8: 4alpha-Methylzymosterol-4-carboxylate => 3-Keto-4-methylzymosterol. 4alpha-Methylzymosterol-4-carboxylate + NADP+ <=> 3-Keto-4-methylzymosterol + NADPH + H+ + CO2 (R07494, EC 1.1.1.170). Catalysed by sterol-4alpha-carboxylate 3-dehydrogenase (decarboxylating): NSDHL (117669520).
Step 9: 3-Keto-4-methylzymosterol => 4alpha-Methylzymosterol. 3-Keto-4-methylzymosterol + NADPH + H+ <=> 4alpha-Methylzymosterol + NADP+ (R07495, EC 1.1.1.270). Catalysed by 17beta-estradiol 17-dehydrogenase / 3beta-hydroxysteroid 3-dehydrogenase: HSD17B7 (117661207).
Step 10: 4alpha-Methylzymosterol => 4alpha-Carboxy-5alpha-cholesta-8,24-dien-3beta-ol. 4alpha-Methylzymosterol + 6 Ferrocytochrome b5 + 3 Oxygen + 6 H+ <=> 4alpha-Carboxy-5alpha-cholesta-8,24-dien-3beta-ol + 6 Ferricytochrome b5 + 4 H2O (R12403, EC 1.14.18.9). Catalysed by methylsterol monooxygenase: MSMO1.
Step 11: 4alpha-Carboxy-5alpha-cholesta-8,24-dien-3beta-ol => Zymosterone. 4alpha-Carboxy-5alpha-cholesta-8,24-dien-3beta-ol + NADP+ <=> Zymosterone + NADPH + H+ + CO2 (R12404, EC 1.1.1.170). Catalysed by sterol-4alpha-carboxylate 3-dehydrogenase (decarboxylating): NSDHL.
Step 12: Zymosterone => Zymosterol. Zymosterone + NADPH + H+ <=> Zymosterol + NADP+ (R12405, EC 1.1.1.270). Catalysed by 17beta-estradiol 17-dehydrogenase / 3beta-hydroxysteroid 3-dehydrogenase: HSD17B7.
Step 13: Zymosterol <=> 5alpha-Cholest-8-en-3beta-ol. Zymosterol + NADPH + H+ <=> 5alpha-Cholest-8-en-3beta-ol + NADP+ (R07498, EC 1.3.1.72). Catalysed by Delta24-sterol reductase: DHCR24 (117664273).
Step 14: 5alpha-Cholest-8-en-3beta-ol => Lathosterol. Reaction R03353. No gene is listed for this step.
Step 15: Lathosterol => 7-Dehydrocholesterol. Lathosterol + 2 Ferrocytochrome b5 + Oxygen + 2 H+ <=> 7-Dehydrocholesterol + 2 Ferricytochrome b5 + 2 H2O (R07215, EC 1.14.19.20). Catalysed by Delta7-sterol 5-desaturase: SC5D (117673231).
Step 16: 7-Dehydrocholesterol => Cholesterol. Cholesterol + NAD+ <=> 7-Dehydrocholesterol + NADH + H+ (R01451, EC 1.3.1.21). Catalysed by 7-dehydrocholesterol reductase: DHCR7 (117665429). Alternatively: Cholesterol + NADP+ <=> 7-Dehydrocholesterol + NADPH + H+ (R01456, EC 1.3.1.21). Catalysed by 7-dehydrocholesterol reductase: DHCR7.

Further reactions
* Obtusifoliol => 4alpha-Methyl-5alpha-ergosta-8,14,24(28)-trien-3beta-ol. Obtusifoliol + 3 [Reduced NADPH---hemoprotein reductase] + 3 Oxygen <=> 4alpha-Methyl-5alpha-ergosta-8,14,24(28)-trien-3beta-ol + Formate + 3 [Oxidized NADPH---hemoprotein reductase] + 4 H2O (R05731, EC 1.14.14.154). Catalysed by sterol 14alpha-demethylase: CYP51A1.
* 4alpha-Methyl-5alpha-ergosta-8,14,24(28)-trien-3beta-ol => 4alpha-Methylfecosterol. 4alpha-Methyl-5alpha-ergosta-8,14,24(28)-trien-3beta-ol + NADPH + H+ <=> 4alpha-Methylfecosterol + NADP+ (R07483, EC 1.3.1.70). Catalysed by Delta14-sterol reductase: TM7SF2.
* Delta7-Avenasterol => 5-Dehydroavenasterol. Delta7-Avenasterol + 2 Ferrocytochrome b5 + Oxygen + 2 H+ <=> 5-Dehydroavenasterol + 2 Ferricytochrome b5 + 2 H2O (R07486, EC 1.14.19.20). Catalysed by Delta7-sterol 5-desaturase: SC5D.
* 5-Dehydroavenasterol <=> Isofucosterol (R07487, EC 1.3.1.21). Catalysed by 7-dehydrocholesterol reductase: DHCR7.
* Isofucosterol => beta-Sitosterol. Isofucosterol + NADPH + H+ <=> beta-Sitosterol + NADP+ (R07488, EC 1.3.1.-). Catalysed by Delta24-sterol reductase: DHCR24.
* Episterol => 5-Dehydroepisterol. Episterol + 2 Ferrocytochrome b5 + Oxygen + 2 H+ <=> 5-Dehydroepisterol + 2 Ferricytochrome b5 + 2 H2O (R07491, EC 1.14.19.20). Catalysed by Delta7-sterol 5-desaturase: SC5D.
* 5-Dehydroepisterol <=> 24-Methylenecholesterol (R07492, EC 1.3.1.21). Catalysed by 7-dehydrocholesterol reductase: DHCR7.
* 24-Methylenecholesterol => Campesterol. 24-Methylenecholesterol + NADPH + H+ <=> Campesterol + NADP+ (R07493, EC 1.3.1.-). Catalysed by Delta24-sterol reductase: DHCR24.
* Episterol => 5,7,24(28)-Ergostatrienol. Episterol + 2 Ferrocytochrome b5 + Oxygen + 2 H+ <=> 5,7,24(28)-Ergostatrienol + 2 Ferricytochrome b5 + 2 H2O (R07505). Catalysed by Delta7-sterol 5-desaturase: SC5D.
* 24-Methylenecholesterol => 24-epi-Campesterol. 24-Methylenecholesterol + NADPH + H+ <=> 24-epi-Campesterol + NADP+ (R11096, EC 1.3.1.-). Catalysed by Delta24-sterol reductase: DHCR24.
* Lanosterol <=> 24,25-Dihydrolanosterol. Lanosterol + NADPH + H+ <=> 24,25-Dihydrolanosterol + NADP+ (R03689, EC 1.3.1.72). Catalysed by Delta24-sterol reductase: DHCR24.
* Lanosterol => 4,4-Dimethyl-5alpha-cholesta-8,14,24-trien-3beta-ol. Lanosterol + 6 Reduced ferredoxin + 6 H+ + 3 Oxygen <=> 4,4-Dimethyl-5alpha-cholesta-8,14,24-trien-3beta-ol + Formate + 6 Oxidized ferredoxin + 4 H2O (R12323, EC 1.14.15.36). Catalysed by sterol 14alpha-demethylase: CYP51A1.
* 14-Demethyllanosterol <=> 4,4-Dimethyl-5alpha-cholesta-8-en-3beta-ol. 14-Demethyllanosterol + NADPH + H+ <=> 4,4-Dimethyl-5alpha-cholesta-8-en-3beta-ol + NADP+ (R07499, EC 1.3.1.72). Catalysed by Delta24-sterol reductase: DHCR24.
* 7-Dehydrodesmosterol <=> 7-Dehydrocholesterol. 7-Dehydrodesmosterol + NADPH + H+ <=> 7-Dehydrocholesterol + NADP+ (R07507, EC 1.3.1.72). Catalysed by Delta24-sterol reductase: DHCR24.
* Lathosterol <=> 5alpha-Cholesta-7,24-dien-3beta-ol. Lathosterol + NADP+ <=> 5alpha-Cholesta-7,24-dien-3beta-ol + NADPH + H+ (R05703, EC 1.3.1.72). Catalysed by Delta24-sterol reductase: DHCR24.
* Cholesterol <=> Desmosterol. Cholesterol + NADP+ <=> Desmosterol + H+ + NADPH (R01457, EC 1.3.1.72). Catalysed by Delta24-sterol reductase: DHCR24.
* Cholesterol <=> Cholesterol ester. Acyl-CoA + Cholesterol <=> CoA + Cholesterol ester (R01461, EC 2.3.1.26). Catalysed by sterol O-acyltransferase: 117659869, SOAT1 (117661157), SOAT2 (117666479).
* Cholesterol ester => Cholesterol. Cholesterol ester + H2O <=> Cholesterol + Fatty acid (R01462, EC 3.1.1.13). Catalysed by lysosomal acid lipase/cholesteryl ester hydrolase: 117660047, 117670628, 117673149; bile salt-stimulated lipase: CEL (117656258).
* Calcidiol => Secalciferol. Calcidiol + 2 Reduced adrenal ferredoxin + 2 H+ + Oxygen <=> Secalciferol + 2 Oxidized adrenal ferredoxin + H2O (R09516, EC 1.14.15.16). Catalysed by vitamin D3 24-hydroxylase: CYP24A1 (117674844).
* Calcitriol => Calcitetrol. Calcitriol + 2 Reduced adrenal ferredoxin + 2 H+ + Oxygen <=> Calcitetrol + 2 Oxidized adrenal ferredoxin + H2O (R09515, EC 1.14.15.16). Catalysed by vitamin D3 24-hydroxylase: CYP24A1.

Modules complete in this genome
* Cholecalciferol biosynthesis (M00103)
